Organism: Oryza rufipogon
Source: PlantRegMap (part 1 of 8)
Method: promoter scan with the factor's binding motif, no further support

Genes with the motif in their promoter (15893):
EPlORUG00000000034, EPlORUG00000000035, EPlORUG00000000037, EPlORUG00000000039, EPlORUG00000000050, EPlORUG00000000051, EPlORUG00000000055, EPlORUG00000000064, EPlORUG00000000077, EPlORUG00000000085, EPlORUG00000000108, EPlORUG00000000109, EPlORUG00000000111, EPlORUG00000000119, EPlORUG00000000128, EPlORUG00000000131, EPlORUG00000000135, EPlORUG00000000152, EPlORUG00000000156, EPlORUG00000000180, EPlORUG00000000209, EPlORUG00000000232, EPlORUG00000000238, EPlORUG00000000301, EPlORUG00000000303,
EPlORUG00000000306, EPlORUG00000000309, EPlORUG00000000310, EPlORUG00000000311, EPlORUG00000000312, EPlORUG00000000313, EPlORUG00000000314, EPlORUG00000000315, EPlORUG00000000316, EPlORUG00000000317, EPlORUG00000000318, EPlORUG00000000320, EPlORUG00000000321, EPlORUG00000000322, EPlORUG00000000323, EPlORUG00000000324, EPlORUG00000000325, EPlORUG00000000327, EPlORUG00000000328, EPlORUG00000000329, EPlORUG00000000330, EPlORUG00000000340, EPlORUG00000000347, EPlORUG00000000352, EPlORUG00000000370,
EPlORUG00000000374, EPlORUG00000000375, EPlORUG00000000385, EPlORUG00000000396, EPlORUG00000000402, EPlORUG00000000403, EPlORUG00000000408, EPlORUG00000000441, EPlORUG00000000455, EPlORUG00000000467, EPlORUG00000000482, EPlORUG00000000483, EPlORUG00000000487, EPlORUG00000000494, EPlORUG00000000495, EPlORUG00000000496, EPlORUG00000000501, EPlORUG00000000504, EPlORUG00000000505, EPlORUG00000000506, EPlORUG00000000508, EPlORUG00000000511, EPlORUG00000000512, EPlORUG00000000513, EPlORUG00000000520,
EPlORUG00000000523, EPlORUG00000000525, EPlORUG00000000535, EPlORUG00000000539, EPlORUG00000000543, EPlORUG00000000546, EPlORUG00000000547, EPlORUG00000000551, EPlORUG00000000552, EPlORUG00000000565, EPlORUG00000000574, EPlORUG00000000589, EPlORUG00000000595, EPlORUG00000000596, EPlORUG00000000628, EPlORUG00000000633, EPlORUG00000000642, EPlORUG00000000652, EPlORUG00000000655, EPlORUG00000000657, EPlORUG00000000659, EPlORUG00000000660, EPlORUG00000000664, EPlORUG00000000675, EPlORUG00000000685,
EPlORUG00000000709, EPlORUG00000000711, EPlORUG00000000712, EPlORUG00000000721, EPlORUG00000000726, EPlORUG00000000734, EPlORUG00000000746, EPlORUG00000000788, EPlORUG00000000805, EPlORUG00000000813, EPlORUG00000000818, EPlORUG00000000833, EPlORUG00000000836, EPlORUG00000000852, EPlORUG00000000885, EPlORUG00000000892, EPlORUG00000000904, EPlORUG00000000941, EPlORUG00000000942, EPlORUG00000000976, EPlORUG00000000977, EPlORUG00000000996, EPlORUG00000001029, EPlORUG00000001066, EPlORUG00000001102,
EPlORUG00000001135, EPlORUG00000001176, EPlORUG00000001279, EPlORUG00000001352, EPlORUG00000001419, EPlORUG00000001434, EPlORUG00000001486, EPlORUG00000001510, EPlORUG00000001514, EPlORUG00000001517, EPlORUG00000001562, EPlORUG00000001577, EPlORUG00000001720, EPlORUG00000001736, EPlORUG00000001767, EPlORUG00000001769, EPlORUG00000001771, EPlORUG00000001774, EPlORUG00000001808, EPlORUG00000001824, EPlORUG00000001840, EPlORUG00000001866, EPlORUG00000001889, EPlORUG00000001893, EPlORUG00000001915,
EPlORUG00000002309, EPlORUG00000002311, EPlORUG00000002317, EPlORUG00000002326, EPlORUG00000002337, EPlORUG00000002351, EPlORUG00000002359, EPlORUG00000002365, EPlORUG00000002367, EPlORUG00000002382, EPlORUG00000002416, EPlORUG00000002423, EPlORUG00000002427, EPlORUG00000002428, EPlORUG00000002430, EPlORUG00000002434, EPlORUG00000002435, EPlORUG00000002436, EPlORUG00000002448, EPlORUG00000002449, EPlORUG00000002450, EPlORUG00000002452, EPlORUG00000002465, EPlORUG00000002516, EPlORUG00000002558,
EPlORUG00000002559, EPlORUG00000002562, EPlORUG00000002564, EPlORUG00000002575, EPlORUG00000002600, EPlORUG00000002602, EPlORUG00000002614, EPlORUG00000002618, EPlORUG00000002626, EPlORUG00000002630, EPlORUG00000002664, EPlORUG00000002665, EPlORUG00000002683, EPlORUG00000002688, EPlORUG00000002690, EPlORUG00000002698, EPlORUG00000002722, EPlORUG00000002732, EPlORUG00000002753, EPlORUG00000002764, EPlORUG00000002770, EPlORUG00000002773, EPlORUG00000002774, EPlORUG00000002779, EPlORUG00000002780,
EPlORUG00000002810, EPlORUG00000002828, EPlORUG00000002829, EPlORUG00000002842, EPlORUG00000002860, EPlORUG00000002877, EPlORUG00000002879, EPlORUG00000002904, EPlORUG00000002912, EPlORUG00000002920, EPlORUG00000002922, EPlORUG00000002935, EPlORUG00000002936, EPlORUG00000002946, EPlORUG00000002947, EPlORUG00000002949, EPlORUG00000002951, EPlORUG00000002956, EPlORUG00000002959, EPlORUG00000002988, EPlORUG00000003000, EPlORUG00000003015, EPlORUG00000003025, EPlORUG00000003029, EPlORUG00000003067,
EPlORUG00000003069, EPlORUG00000003079, EPlORUG00000003097, EPlORUG00000003098, EPlORUG00000003099, EPlORUG00000003102, EPlORUG00000003109, EPlORUG00000003110, EPlORUG00000003137, EPlORUG00000003140, EPlORUG00000003156, EPlORUG00000003170, EPlORUG00000003195, EPlORUG00000003207, EPlORUG00000003211, EPlORUG00000003213, ORUFI01G00010, ORUFI01G00030, ORUFI01G00050, ORUFI01G00090, ORUFI01G00100, ORUFI01G00210, ORUFI01G00230, ORUFI01G00240, ORUFI01G00270,
ORUFI01G00280, ORUFI01G00300, ORUFI01G00330, ORUFI01G00360, ORUFI01G00380, ORUFI01G00390, ORUFI01G00440, ORUFI01G00450, ORUFI01G00490, ORUFI01G00500, ORUFI01G00560, ORUFI01G00580, ORUFI01G00590, ORUFI01G00620, ORUFI01G00650, ORUFI01G00670, ORUFI01G00750, ORUFI01G00800, ORUFI01G00860, ORUFI01G00870, ORUFI01G00880, ORUFI01G00900, ORUFI01G00930, ORUFI01G00940, ORUFI01G00960,
ORUFI01G00970, ORUFI01G01010, ORUFI01G01070, ORUFI01G01080, ORUFI01G01210, ORUFI01G01220, ORUFI01G01230, ORUFI01G01240, ORUFI01G01250, ORUFI01G01280, ORUFI01G01300, ORUFI01G01330, ORUFI01G01340, ORUFI01G01350, ORUFI01G01360, ORUFI01G01370, ORUFI01G01420, ORUFI01G01430, ORUFI01G01470, ORUFI01G01480, ORUFI01G01510, ORUFI01G01520, ORUFI01G01560, ORUFI01G01570, ORUFI01G01590,
ORUFI01G01630, ORUFI01G01640, ORUFI01G01650, ORUFI01G01660, ORUFI01G01680, ORUFI01G01710, ORUFI01G01770, ORUFI01G01780, ORUFI01G01810, ORUFI01G01820, ORUFI01G01840, ORUFI01G01850, ORUFI01G01870, ORUFI01G01900, ORUFI01G01960, ORUFI01G01970, ORUFI01G01990, ORUFI01G02020, ORUFI01G02030, ORUFI01G02050, ORUFI01G02070, ORUFI01G02080, ORUFI01G02090, ORUFI01G02100, ORUFI01G02210,
ORUFI01G02220, ORUFI01G02250, ORUFI01G02300, ORUFI01G02310, ORUFI01G02380, ORUFI01G02410, ORUFI01G02450, ORUFI01G02520, ORUFI01G02560, ORUFI01G02570, ORUFI01G02590, ORUFI01G02620, ORUFI01G02640, ORUFI01G02710, ORUFI01G02720, ORUFI01G02750, ORUFI01G02760, ORUFI01G02810, ORUFI01G02820, ORUFI01G02830, ORUFI01G02860, ORUFI01G02880, ORUFI01G02900, ORUFI01G02940, ORUFI01G02950,
ORUFI01G02960, ORUFI01G02980, ORUFI01G03020, ORUFI01G03030, ORUFI01G03060, ORUFI01G03080, ORUFI01G03090, ORUFI01G03100, ORUFI01G03130, ORUFI01G03140, ORUFI01G03170, ORUFI01G03180, ORUFI01G03190, ORUFI01G03200, ORUFI01G03210, ORUFI01G03240, ORUFI01G03260, ORUFI01G03270, ORUFI01G03290, ORUFI01G03300, ORUFI01G03320, ORUFI01G03330, ORUFI01G03360, ORUFI01G03370, ORUFI01G03400,
ORUFI01G03410, ORUFI01G03420, ORUFI01G03450, ORUFI01G03460, ORUFI01G03470, ORUFI01G03500, ORUFI01G03520, ORUFI01G03550, ORUFI01G03590, ORUFI01G03620, ORUFI01G03630, ORUFI01G03660, ORUFI01G03720, ORUFI01G03730, ORUFI01G03750, ORUFI01G03760, ORUFI01G03820, ORUFI01G03830, ORUFI01G03840, ORUFI01G03850, ORUFI01G03860, ORUFI01G03880, ORUFI01G03890, ORUFI01G03940, ORUFI01G03950,
ORUFI01G03960, ORUFI01G03970, ORUFI01G03980, ORUFI01G03990, ORUFI01G04000, ORUFI01G04010, ORUFI01G04030, ORUFI01G04040, ORUFI01G04060, ORUFI01G04140, ORUFI01G04180, ORUFI01G04190, ORUFI01G04200, ORUFI01G04210, ORUFI01G04240, ORUFI01G04250, ORUFI01G04280, ORUFI01G04300, ORUFI01G04310, ORUFI01G04320, ORUFI01G04350, ORUFI01G04360, ORUFI01G04400, ORUFI01G04410, ORUFI01G04470,
ORUFI01G04530, ORUFI01G04540, ORUFI01G04580, ORUFI01G04600, ORUFI01G04640, ORUFI01G04650, ORUFI01G04680, ORUFI01G04700, ORUFI01G04780, ORUFI01G04790, ORUFI01G04820, ORUFI01G04840, ORUFI01G04860, ORUFI01G04890, ORUFI01G04910, ORUFI01G04920, ORUFI01G04980, ORUFI01G04990, ORUFI01G05040, ORUFI01G05050, ORUFI01G05070, ORUFI01G05080, ORUFI01G05120, ORUFI01G05140, ORUFI01G05160,
ORUFI01G05180, ORUFI01G05190, ORUFI01G05230, ORUFI01G05260, ORUFI01G05280, ORUFI01G05290, ORUFI01G05300, ORUFI01G05320, ORUFI01G05330, ORUFI01G05410, ORUFI01G05420, ORUFI01G05460, ORUFI01G05500, ORUFI01G05520, ORUFI01G05530, ORUFI01G05540, ORUFI01G05560, ORUFI01G05570, ORUFI01G05580, ORUFI01G05590, ORUFI01G05600, ORUFI01G05610, ORUFI01G05620, ORUFI01G05630, ORUFI01G05640,
ORUFI01G05650, ORUFI01G05680, ORUFI01G05710, ORUFI01G05720, ORUFI01G05740, ORUFI01G05760, ORUFI01G05790, ORUFI01G05810, ORUFI01G05830, ORUFI01G05850, ORUFI01G05860, ORUFI01G05880, ORUFI01G05910, ORUFI01G05920, ORUFI01G05940, ORUFI01G05960, ORUFI01G05970, ORUFI01G05980, ORUFI01G05990, ORUFI01G06060, ORUFI01G06070, ORUFI01G06080, ORUFI01G06090, ORUFI01G06120, ORUFI01G06130,
ORUFI01G06150, ORUFI01G06170, ORUFI01G06180, ORUFI01G06190, ORUFI01G06200, ORUFI01G06220, ORUFI01G06230, ORUFI01G06250, ORUFI01G06260, ORUFI01G06290, ORUFI01G06320, ORUFI01G06360, ORUFI01G06370, ORUFI01G06390, ORUFI01G06400, ORUFI01G06440, ORUFI01G06450, ORUFI01G06460, ORUFI01G06470, ORUFI01G06480, ORUFI01G06510, ORUFI01G06530, ORUFI01G06560, ORUFI01G06570, ORUFI01G06580,
ORUFI01G06590, ORUFI01G06630, ORUFI01G06670, ORUFI01G06680, ORUFI01G06690, ORUFI01G06720, ORUFI01G06730, ORUFI01G06740, ORUFI01G06760, ORUFI01G06770, ORUFI01G06790, ORUFI01G06800, ORUFI01G06810, ORUFI01G06820, ORUFI01G06830, ORUFI01G06840, ORUFI01G06860, ORUFI01G06870, ORUFI01G06880, ORUFI01G06890, ORUFI01G06910, ORUFI01G06920, ORUFI01G06940, ORUFI01G06950, ORUFI01G06960,
ORUFI01G07000, ORUFI01G07010, ORUFI01G07040, ORUFI01G07050, ORUFI01G07060, ORUFI01G07070, ORUFI01G07100, ORUFI01G07110, ORUFI01G07120, ORUFI01G07140, ORUFI01G07150, ORUFI01G07160, ORUFI01G07200, ORUFI01G07210, ORUFI01G07240, ORUFI01G07270, ORUFI01G07280, ORUFI01G07330, ORUFI01G07350, ORUFI01G07390, ORUFI01G07410, ORUFI01G07450, ORUFI01G07490, ORUFI01G07500, ORUFI01G07520,
ORUFI01G07530, ORUFI01G07560, ORUFI01G07640, ORUFI01G07670, ORUFI01G07680, ORUFI01G07690, ORUFI01G07740, ORUFI01G07770, ORUFI01G07790, ORUFI01G07800, ORUFI01G07810, ORUFI01G07830, ORUFI01G07850, ORUFI01G07920, ORUFI01G07960, ORUFI01G07990, ORUFI01G08040, ORUFI01G08050, ORUFI01G08070, ORUFI01G08080, ORUFI01G08090, ORUFI01G08150, ORUFI01G08160, ORUFI01G08210, ORUFI01G08250,
ORUFI01G08260, ORUFI01G08270, ORUFI01G08290, ORUFI01G08320, ORUFI01G08340, ORUFI01G08350, ORUFI01G08380, ORUFI01G08390, ORUFI01G08440, ORUFI01G08460, ORUFI01G08490, ORUFI01G08520, ORUFI01G08530, ORUFI01G08540, ORUFI01G08560, ORUFI01G08570, ORUFI01G08670, ORUFI01G08690, ORUFI01G08700, ORUFI01G08720, ORUFI01G08730, ORUFI01G08760, ORUFI01G08770, ORUFI01G08820, ORUFI01G08840,
ORUFI01G08860, ORUFI01G08880, ORUFI01G08920, ORUFI01G08930, ORUFI01G08940, ORUFI01G08950, ORUFI01G08960, ORUFI01G08990, ORUFI01G09040, ORUFI01G09070, ORUFI01G09090, ORUFI01G09110, ORUFI01G09140, ORUFI01G09170, ORUFI01G09190, ORUFI01G09210, ORUFI01G09260, ORUFI01G09270, ORUFI01G09280, ORUFI01G09310, ORUFI01G09360, ORUFI01G09370, ORUFI01G09430, ORUFI01G09440, ORUFI01G09480,
ORUFI01G09500, ORUFI01G09510, ORUFI01G09530, ORUFI01G09550, ORUFI01G09560, ORUFI01G09580, ORUFI01G09590, ORUFI01G09600, ORUFI01G09610, ORUFI01G09620, ORUFI01G09650, ORUFI01G09660, ORUFI01G09710, ORUFI01G09750, ORUFI01G09770, ORUFI01G09790, ORUFI01G09800, ORUFI01G09820, ORUFI01G09830, ORUFI01G09840, ORUFI01G09850, ORUFI01G09860, ORUFI01G09870, ORUFI01G09880, ORUFI01G09890,
ORUFI01G09910, ORUFI01G09920, ORUFI01G09940, ORUFI01G09950, ORUFI01G09960, ORUFI01G10020, ORUFI01G10030, ORUFI01G10040, ORUFI01G10070, ORUFI01G10080, ORUFI01G10120, ORUFI01G10220, ORUFI01G10280, ORUFI01G10300, ORUFI01G10320, ORUFI01G10340, ORUFI01G10350, ORUFI01G10360, ORUFI01G10370, ORUFI01G10380, ORUFI01G10390, ORUFI01G10400, ORUFI01G10410, ORUFI01G10430, ORUFI01G10440,
ORUFI01G10470, ORUFI01G10480, ORUFI01G10500, ORUFI01G10510, ORUFI01G10520, ORUFI01G10550, ORUFI01G10560, ORUFI01G10610, ORUFI01G10620, ORUFI01G10630, ORUFI01G10650, ORUFI01G10680, ORUFI01G10700, ORUFI01G10720, ORUFI01G10770, ORUFI01G10780, ORUFI01G10800, ORUFI01G10810, ORUFI01G10820, ORUFI01G10830, ORUFI01G10840, ORUFI01G10850, ORUFI01G10870, ORUFI01G10900, ORUFI01G10930,
ORUFI01G10960, ORUFI01G10970, ORUFI01G11000, ORUFI01G11030, ORUFI01G11040, ORUFI01G11090, ORUFI01G11100, ORUFI01G11140, ORUFI01G11150, ORUFI01G11160, ORUFI01G11200, ORUFI01G11230, ORUFI01G11250, ORUFI01G11260, ORUFI01G11300, ORUFI01G11330, ORUFI01G11370, ORUFI01G11380, ORUFI01G11390, ORUFI01G11400, ORUFI01G11410, ORUFI01G11430, ORUFI01G11440, ORUFI01G11460, ORUFI01G11470,
ORUFI01G11500, ORUFI01G11510, ORUFI01G11530, ORUFI01G11540, ORUFI01G11550, ORUFI01G11560, ORUFI01G11580, ORUFI01G11590, ORUFI01G11610, ORUFI01G11640, ORUFI01G11670, ORUFI01G11680, ORUFI01G11710, ORUFI01G11760, ORUFI01G11770, ORUFI01G11810, ORUFI01G11870, ORUFI01G11890, ORUFI01G11900, ORUFI01G11920, ORUFI01G11940, ORUFI01G11970, ORUFI01G11980, ORUFI01G11990, ORUFI01G12020,
ORUFI01G12050, ORUFI01G12080, ORUFI01G12100, ORUFI01G12120, ORUFI01G12130, ORUFI01G12140, ORUFI01G12150, ORUFI01G12170, ORUFI01G12190, ORUFI01G12200, ORUFI01G12210, ORUFI01G12220, ORUFI01G12230, ORUFI01G12240, ORUFI01G12250, ORUFI01G12270, ORUFI01G12290, ORUFI01G12300, ORUFI01G12340, ORUFI01G12370, ORUFI01G12390, ORUFI01G12410, ORUFI01G12430, ORUFI01G12440, ORUFI01G12450,
ORUFI01G12460, ORUFI01G12470, ORUFI01G12480, ORUFI01G12490, ORUFI01G12520, ORUFI01G12530, ORUFI01G12550, ORUFI01G12560, ORUFI01G12620, ORUFI01G12630, ORUFI01G12650, ORUFI01G12660, ORUFI01G12690, ORUFI01G12720, ORUFI01G12730, ORUFI01G12740, ORUFI01G12770, ORUFI01G12790, ORUFI01G12810, ORUFI01G12820, ORUFI01G12830, ORUFI01G12860, ORUFI01G12880, ORUFI01G12950, ORUFI01G12960,
ORUFI01G12990, ORUFI01G13020, ORUFI01G13050, ORUFI01G13060, ORUFI01G13080, ORUFI01G13090, ORUFI01G13110, ORUFI01G13120, ORUFI01G13140, ORUFI01G13150, ORUFI01G13240, ORUFI01G13250, ORUFI01G13260, ORUFI01G13310, ORUFI01G13340, ORUFI01G13360, ORUFI01G13420, ORUFI01G13430, ORUFI01G13440, ORUFI01G13450, ORUFI01G13460, ORUFI01G13480, ORUFI01G13540, ORUFI01G13580, ORUFI01G13590,
ORUFI01G13640, ORUFI01G13670, ORUFI01G13680, ORUFI01G13700, ORUFI01G13720, ORUFI01G13750, ORUFI01G13770, ORUFI01G13820, ORUFI01G13860, ORUFI01G13880, ORUFI01G13910, ORUFI01G13920, ORUFI01G13930, ORUFI01G13940, ORUFI01G13990, ORUFI01G14010, ORUFI01G14040, ORUFI01G14070, ORUFI01G14080, ORUFI01G14100, ORUFI01G14110, ORUFI01G14120, ORUFI01G14140, ORUFI01G14170, ORUFI01G14200,
ORUFI01G14220, ORUFI01G14330, ORUFI01G14340, ORUFI01G14370, ORUFI01G14390, ORUFI01G14430, ORUFI01G14440, ORUFI01G14450, ORUFI01G14500, ORUFI01G14510, ORUFI01G14530, ORUFI01G14540, ORUFI01G14580, ORUFI01G14620, ORUFI01G14650, ORUFI01G14660, ORUFI01G14700, ORUFI01G14720, ORUFI01G14740, ORUFI01G14750, ORUFI01G14760, ORUFI01G14780, ORUFI01G14820, ORUFI01G14860, ORUFI01G14920,
ORUFI01G14930, ORUFI01G14940, ORUFI01G14950, ORUFI01G14960, ORUFI01G14970, ORUFI01G14990, ORUFI01G15000, ORUFI01G15110, ORUFI01G15120, ORUFI01G15140, ORUFI01G15150, ORUFI01G15160, ORUFI01G15170, ORUFI01G15180, ORUFI01G15200, ORUFI01G15220, ORUFI01G15240, ORUFI01G15260, ORUFI01G15270, ORUFI01G15280, ORUFI01G15300, ORUFI01G15310, ORUFI01G15350, ORUFI01G15390, ORUFI01G15400,
ORUFI01G15410, ORUFI01G15460, ORUFI01G15510, ORUFI01G15530, ORUFI01G15540, ORUFI01G15550, ORUFI01G15560, ORUFI01G15570, ORUFI01G15590, ORUFI01G15600, ORUFI01G15660, ORUFI01G15670, ORUFI01G15710, ORUFI01G15730, ORUFI01G15740, ORUFI01G15770, ORUFI01G15780, ORUFI01G15790, ORUFI01G15800, ORUFI01G15840, ORUFI01G15860, ORUFI01G15890, ORUFI01G15910, ORUFI01G15950, ORUFI01G15990,
ORUFI01G16000, ORUFI01G16060, ORUFI01G16090, ORUFI01G16100, ORUFI01G16140, ORUFI01G16180, ORUFI01G16220, ORUFI01G16270, ORUFI01G16280, ORUFI01G16310, ORUFI01G16360, ORUFI01G16380, ORUFI01G16420, ORUFI01G16460, ORUFI01G16470, ORUFI01G16480, ORUFI01G16530, ORUFI01G16540, ORUFI01G16560, ORUFI01G16610, ORUFI01G16620, ORUFI01G16630, ORUFI01G16650, ORUFI01G16660, ORUFI01G16670,
ORUFI01G16760, ORUFI01G16770, ORUFI01G16780, ORUFI01G16810, ORUFI01G16820, ORUFI01G16880, ORUFI01G16930, ORUFI01G16960, ORUFI01G16990, ORUFI01G17000, ORUFI01G17010, ORUFI01G17040, ORUFI01G17070, ORUFI01G17100, ORUFI01G17180, ORUFI01G17210, ORUFI01G17220, ORUFI01G17240, ORUFI01G17250, ORUFI01G17260, ORUFI01G17270, ORUFI01G17280, ORUFI01G17290, ORUFI01G17340, ORUFI01G17370,
ORUFI01G17380, ORUFI01G17450, ORUFI01G17460, ORUFI01G17500, ORUFI01G17530, ORUFI01G17560, ORUFI01G17570, ORUFI01G17590, ORUFI01G17650, ORUFI01G17660, ORUFI01G17670, ORUFI01G17680, ORUFI01G17700, ORUFI01G17710, ORUFI01G17750, ORUFI01G17760, ORUFI01G17780, ORUFI01G17790, ORUFI01G17830, ORUFI01G17890, ORUFI01G17900, ORUFI01G17920, ORUFI01G17960, ORUFI01G18010, ORUFI01G18040,
ORUFI01G18070, ORUFI01G18080, ORUFI01G18100, ORUFI01G18120, ORUFI01G18130, ORUFI01G18160, ORUFI01G18220, ORUFI01G18270, ORUFI01G18290, ORUFI01G18300, ORUFI01G18350, ORUFI01G18360, ORUFI01G18390, ORUFI01G18400, ORUFI01G18410, ORUFI01G18600, ORUFI01G18630, ORUFI01G18650, ORUFI01G18670, ORUFI01G18690, ORUFI01G18730, ORUFI01G18770, ORUFI01G18790, ORUFI01G18820, ORUFI01G18840,
ORUFI01G18850, ORUFI01G18860, ORUFI01G18880, ORUFI01G18910, ORUFI01G18930, ORUFI01G18960, ORUFI01G18970, ORUFI01G18980, ORUFI01G19020, ORUFI01G19030, ORUFI01G19090, ORUFI01G19100, ORUFI01G19120, ORUFI01G19150, ORUFI01G19160, ORUFI01G19210, ORUFI01G19240, ORUFI01G19260, ORUFI01G19290, ORUFI01G19300, ORUFI01G19320, ORUFI01G19330, ORUFI01G19370, ORUFI01G19400, ORUFI01G19420,
ORUFI01G19450, ORUFI01G19490, ORUFI01G19530, ORUFI01G19560, ORUFI01G19570, ORUFI01G19580, ORUFI01G19590, ORUFI01G19600, ORUFI01G19620, ORUFI01G19630, ORUFI01G19650, ORUFI01G19670, ORUFI01G19740, ORUFI01G19750, ORUFI01G19810, ORUFI01G19840, ORUFI01G19860, ORUFI01G19870, ORUFI01G19890, ORUFI01G19920, ORUFI01G19980, ORUFI01G20000, ORUFI01G20060, ORUFI01G20070, ORUFI01G20120,
ORUFI01G20150, ORUFI01G20240, ORUFI01G20250, ORUFI01G20260, ORUFI01G20300, ORUFI01G20320, ORUFI01G20360, ORUFI01G20370, ORUFI01G20380, ORUFI01G20410, ORUFI01G20440, ORUFI01G20470, ORUFI01G20480, ORUFI01G20520, ORUFI01G20530, ORUFI01G20550, ORUFI01G20640, ORUFI01G20650, ORUFI01G20660, ORUFI01G20670, ORUFI01G20700, ORUFI01G20770, ORUFI01G20810, ORUFI01G20820, ORUFI01G20860,
ORUFI01G20900, ORUFI01G20930, ORUFI01G20940, ORUFI01G20950, ORUFI01G20960, ORUFI01G20970, ORUFI01G20990, ORUFI01G21000, ORUFI01G21040, ORUFI01G21060, ORUFI01G21070, ORUFI01G21100, ORUFI01G21110, ORUFI01G21130, ORUFI01G21150, ORUFI01G21190, ORUFI01G21210, ORUFI01G21300, ORUFI01G21310, ORUFI01G21320, ORUFI01G21330, ORUFI01G21350, ORUFI01G21360, ORUFI01G21370, ORUFI01G21390,
ORUFI01G21410, ORUFI01G21420, ORUFI01G21430, ORUFI01G21460, ORUFI01G21470, ORUFI01G21480, ORUFI01G21490, ORUFI01G21520, ORUFI01G21550, ORUFI01G21620, ORUFI01G21660, ORUFI01G21670, ORUFI01G21680, ORUFI01G21740, ORUFI01G21780, ORUFI01G21810, ORUFI01G21860, ORUFI01G21880, ORUFI01G21890, ORUFI01G21900, ORUFI01G21930, ORUFI01G21940, ORUFI01G21950, ORUFI01G21970, ORUFI01G21990,
ORUFI01G22020, ORUFI01G22030, ORUFI01G22040, ORUFI01G22050, ORUFI01G22070, ORUFI01G22130, ORUFI01G22140, ORUFI01G22150, ORUFI01G22160, ORUFI01G22230, ORUFI01G22260, ORUFI01G22290, ORUFI01G22300, ORUFI01G22310, ORUFI01G22340, ORUFI01G22360, ORUFI01G22390, ORUFI01G22410, ORUFI01G22430, ORUFI01G22440, ORUFI01G22450, ORUFI01G22510, ORUFI01G22530, ORUFI01G22540, ORUFI01G22550,
ORUFI01G22620, ORUFI01G22630, ORUFI01G22650, ORUFI01G22660, ORUFI01G22700, ORUFI01G22720, ORUFI01G22730, ORUFI01G22750, ORUFI01G22780, ORUFI01G22810, ORUFI01G22830, ORUFI01G22840, ORUFI01G22850, ORUFI01G22860, ORUFI01G22870, ORUFI01G22890, ORUFI01G22900, ORUFI01G22910, ORUFI01G22930, ORUFI01G22940, ORUFI01G22950, ORUFI01G22980, ORUFI01G23000, ORUFI01G23020, ORUFI01G23070,
ORUFI01G23090, ORUFI01G23190, ORUFI01G23200, ORUFI01G23240, ORUFI01G23320, ORUFI01G23340, ORUFI01G23350, ORUFI01G23370, ORUFI01G23380, ORUFI01G23400, ORUFI01G23430, ORUFI01G23440, ORUFI01G23460, ORUFI01G23480, ORUFI01G23490, ORUFI01G23530, ORUFI01G23540, ORUFI01G23560, ORUFI01G23630, ORUFI01G23640, ORUFI01G23650, ORUFI01G23660, ORUFI01G23670, ORUFI01G23700, ORUFI01G23710,
ORUFI01G23730, ORUFI01G23750, ORUFI01G23780, ORUFI01G23790, ORUFI01G23800, ORUFI01G23810, ORUFI01G23830, ORUFI01G23840, ORUFI01G23850, ORUFI01G23860, ORUFI01G23870, ORUFI01G23880, ORUFI01G23890, ORUFI01G23900, ORUFI01G23910, ORUFI01G23930, ORUFI01G23950, ORUFI01G23960, ORUFI01G23990, ORUFI01G24010, ORUFI01G24050, ORUFI01G24090, ORUFI01G24120, ORUFI01G24160, ORUFI01G24200,
ORUFI01G24210, ORUFI01G24250, ORUFI01G24300, ORUFI01G24340, ORUFI01G24360, ORUFI01G24380, ORUFI01G24400, ORUFI01G24430, ORUFI01G24440, ORUFI01G24450, ORUFI01G24460, ORUFI01G24470, ORUFI01G24480, ORUFI01G24530, ORUFI01G24540, ORUFI01G24580, ORUFI01G24610, ORUFI01G24670, ORUFI01G24690, ORUFI01G24710, ORUFI01G24740, ORUFI01G24760, ORUFI01G24770, ORUFI01G24810, ORUFI01G24860,
ORUFI01G24870, ORUFI01G24880, ORUFI01G24890, ORUFI01G24970, ORUFI01G25010, ORUFI01G25020, ORUFI01G25060, ORUFI01G25100, ORUFI01G25120, ORUFI01G25170, ORUFI01G25180, ORUFI01G25190, ORUFI01G25200, ORUFI01G25230, ORUFI01G25240, ORUFI01G25250, ORUFI01G25280, ORUFI01G25290, ORUFI01G25340, ORUFI01G25350, ORUFI01G25380, ORUFI01G25420, ORUFI01G25430, ORUFI01G25440, ORUFI01G25450,
ORUFI01G25480, ORUFI01G25510, ORUFI01G25520, ORUFI01G25550, ORUFI01G25560, ORUFI01G25570, ORUFI01G25580, ORUFI01G25590, ORUFI01G25600, ORUFI01G25630, ORUFI01G25640, ORUFI01G25710, ORUFI01G25720, ORUFI01G25730, ORUFI01G25740, ORUFI01G25770, ORUFI01G25820, ORUFI01G25830, ORUFI01G25840, ORUFI01G25880, ORUFI01G25940, ORUFI01G25980, ORUFI01G26000, ORUFI01G26010, ORUFI01G26040,
ORUFI01G26060, ORUFI01G26070, ORUFI01G26120, ORUFI01G26160, ORUFI01G26170, ORUFI01G26180, ORUFI01G26190, ORUFI01G26220, ORUFI01G26250, ORUFI01G26280, ORUFI01G26330, ORUFI01G26340, ORUFI01G26440, ORUFI01G26450, ORUFI01G26460, ORUFI01G26490, ORUFI01G26520, ORUFI01G26530, ORUFI01G26570, ORUFI01G26590, ORUFI01G26610, ORUFI01G26630, ORUFI01G26640, ORUFI01G26650, ORUFI01G26720,
ORUFI01G26820, ORUFI01G26830, ORUFI01G26930, ORUFI01G26940, ORUFI01G26980, ORUFI01G27050, ORUFI01G27100, ORUFI01G27140, ORUFI01G27260, ORUFI01G27280, ORUFI01G27290, ORUFI01G27300, ORUFI01G27390, ORUFI01G27420, ORUFI01G27460, ORUFI01G27500, ORUFI01G27520, ORUFI01G27530, ORUFI01G27570, ORUFI01G27610, ORUFI01G27620, ORUFI01G27720, ORUFI01G27780, ORUFI01G27790, ORUFI01G27840,
ORUFI01G27850, ORUFI01G27870, ORUFI01G27880, ORUFI01G27900, ORUFI01G27920, ORUFI01G27960, ORUFI01G27970, ORUFI01G28020, ORUFI01G28070, ORUFI01G28100, ORUFI01G28160, ORUFI01G28170, ORUFI01G28180, ORUFI01G28210, ORUFI01G28220, ORUFI01G28250, ORUFI01G28260, ORUFI01G28270, ORUFI01G28280, ORUFI01G28290, ORUFI01G28300, ORUFI01G28310, ORUFI01G28330, ORUFI01G28340, ORUFI01G28370,
ORUFI01G28380, ORUFI01G28410, ORUFI01G28440, ORUFI01G28450, ORUFI01G28460, ORUFI01G28480, ORUFI01G28530, ORUFI01G28590, ORUFI01G28630, ORUFI01G28640, ORUFI01G28650, ORUFI01G28670, ORUFI01G28680, ORUFI01G28690, ORUFI01G28810, ORUFI01G28930, ORUFI01G28960, ORUFI01G29010, ORUFI01G29020, ORUFI01G29080, ORUFI01G29090, ORUFI01G29100, ORUFI01G29110, ORUFI01G29130, ORUFI01G29160,
ORUFI01G29170, ORUFI01G29190, ORUFI01G29220, ORUFI01G29230, ORUFI01G29260, ORUFI01G29330, ORUFI01G29360, ORUFI01G29450, ORUFI01G29460, ORUFI01G29470, ORUFI01G29520, ORUFI01G29560, ORUFI01G29570, ORUFI01G29590, ORUFI01G29620, ORUFI01G29630, ORUFI01G29680, ORUFI01G29710, ORUFI01G29730, ORUFI01G29800, ORUFI01G29830, ORUFI01G29840, ORUFI01G29870, ORUFI01G29880, ORUFI01G29900,
ORUFI01G29960, ORUFI01G29970, ORUFI01G30000, ORUFI01G30010, ORUFI01G30020, ORUFI01G30040, ORUFI01G30090, ORUFI01G30110, ORUFI01G30130, ORUFI01G30140, ORUFI01G30180, ORUFI01G30190, ORUFI01G30250, ORUFI01G30270, ORUFI01G30330, ORUFI01G30340, ORUFI01G30370, ORUFI01G30390, ORUFI01G30410, ORUFI01G30420, ORUFI01G30450, ORUFI01G30480, ORUFI01G30550, ORUFI01G30580, ORUFI01G30600,
ORUFI01G30670, ORUFI01G30690, ORUFI01G30720, ORUFI01G30780, ORUFI01G30820, ORUFI01G30950, ORUFI01G31010, ORUFI01G31070, ORUFI01G31080, ORUFI01G31090, ORUFI01G31100, ORUFI01G31140, ORUFI01G31180, ORUFI01G31200, ORUFI01G31210, ORUFI01G31310, ORUFI01G31320, ORUFI01G31380, ORUFI01G31410, ORUFI01G31430, ORUFI01G31470, ORUFI01G31490, ORUFI01G31570, ORUFI01G31600, ORUFI01G31610,
ORUFI01G31650, ORUFI01G31690, ORUFI01G31720, ORUFI01G31770, ORUFI01G31800, ORUFI01G31810, ORUFI01G31840, ORUFI01G31850, ORUFI01G31870, ORUFI01G31910, ORUFI01G31940, ORUFI01G31950, ORUFI01G32000, ORUFI01G32110, ORUFI01G32120, ORUFI01G32260, ORUFI01G32270, ORUFI01G32280, ORUFI01G32290, ORUFI01G32320, ORUFI01G32340, ORUFI01G32350, ORUFI01G32360, ORUFI01G32380, ORUFI01G32420,
ORUFI01G32460, ORUFI01G32510, ORUFI01G32520, ORUFI01G32560, ORUFI01G32630, ORUFI01G32640, ORUFI01G32660, ORUFI01G32690, ORUFI01G32700, ORUFI01G32710, ORUFI01G32820, ORUFI01G32830, ORUFI01G32890, ORUFI01G32900, ORUFI01G32910, ORUFI01G32940, ORUFI01G32950, ORUFI01G32970, ORUFI01G32980, ORUFI01G32990, ORUFI01G33020, ORUFI01G33030, ORUFI01G33040, ORUFI01G33050, ORUFI01G33060,
ORUFI01G33080, ORUFI01G33090, ORUFI01G33110, ORUFI01G33140, ORUFI01G33150, ORUFI01G33180, ORUFI01G33210, ORUFI01G33260, ORUFI01G33280, ORUFI01G33300, ORUFI01G33330, ORUFI01G33420, ORUFI01G33430, ORUFI01G33440, ORUFI01G33460, ORUFI01G33480, ORUFI01G33520, ORUFI01G33540, ORUFI01G33600, ORUFI01G33620, ORUFI01G33640, ORUFI01G33650, ORUFI01G33710, ORUFI01G33740, ORUFI01G33760,
ORUFI01G33820, ORUFI01G33850, ORUFI01G33920, ORUFI01G33930, ORUFI01G34010, ORUFI01G34030, ORUFI01G34080, ORUFI01G34090, ORUFI01G34100, ORUFI01G34120, ORUFI01G34130, ORUFI01G34140, ORUFI01G34150, ORUFI01G34170, ORUFI01G34180, ORUFI01G34190, ORUFI01G34200, ORUFI01G34220, ORUFI01G34230, ORUFI01G34240, ORUFI01G34250, ORUFI01G34260, ORUFI01G34270, ORUFI01G34280, ORUFI01G34290,
ORUFI01G34300, ORUFI01G34320, ORUFI01G34370, ORUFI01G34380, ORUFI01G34390, ORUFI01G34400, ORUFI01G34430, ORUFI01G34450, ORUFI01G34470, ORUFI01G34480, ORUFI01G34510, ORUFI01G34520, ORUFI01G34570, ORUFI01G34610, ORUFI01G34640, ORUFI01G34760, ORUFI01G34790, ORUFI01G34850, ORUFI01G34870, ORUFI01G34980, ORUFI01G35050, ORUFI01G35070, ORUFI01G35080, ORUFI01G35090, ORUFI01G35100,
ORUFI01G35120, ORUFI01G35190, ORUFI01G35210, ORUFI01G35220, ORUFI01G35240, ORUFI01G35250, ORUFI01G35270, ORUFI01G35290, ORUFI01G35320, ORUFI01G35370, ORUFI01G35380, ORUFI01G35390, ORUFI01G35400, ORUFI01G35430, ORUFI01G35440, ORUFI01G35450, ORUFI01G35460, ORUFI01G35470, ORUFI01G35490, ORUFI01G35510, ORUFI01G35530, ORUFI01G35540, ORUFI01G35560, ORUFI01G35580, ORUFI01G35630,
ORUFI01G35650, ORUFI01G35660, ORUFI01G35680, ORUFI01G35700, ORUFI01G35730, ORUFI01G35740, ORUFI01G35790, ORUFI01G35800, ORUFI01G35860, ORUFI01G35880, ORUFI01G35910, ORUFI01G35920, ORUFI01G35950, ORUFI01G35970, ORUFI01G36000, ORUFI01G36030, ORUFI01G36040, ORUFI01G36060, ORUFI01G36080, ORUFI01G36120, ORUFI01G36130, ORUFI01G36200, ORUFI01G36210, ORUFI01G36220, ORUFI01G36290,
ORUFI01G36300, ORUFI01G36310, ORUFI01G36320, ORUFI01G36330, ORUFI01G36350, ORUFI01G36390, ORUFI01G36410, ORUFI01G36420, ORUFI01G36430, ORUFI01G36470, ORUFI01G36480, ORUFI01G36490, ORUFI01G36520, ORUFI01G36530, ORUFI01G36560, ORUFI01G36570, ORUFI01G36590, ORUFI01G36600, ORUFI01G36650, ORUFI01G36720, ORUFI01G36790, ORUFI01G36800, ORUFI01G36850, ORUFI01G36880, ORUFI01G36910,
ORUFI01G36950, ORUFI01G36970, ORUFI01G36980, ORUFI01G36990, ORUFI01G37010, ORUFI01G37020, ORUFI01G37040, ORUFI01G37050, ORUFI01G37100, ORUFI01G37110, ORUFI01G37120, ORUFI01G37160, ORUFI01G37180, ORUFI01G37200, ORUFI01G37240, ORUFI01G37250, ORUFI01G37270, ORUFI01G37340, ORUFI01G37420, ORUFI01G37430, ORUFI01G37450, ORUFI01G37500, ORUFI01G37510, ORUFI01G37520, ORUFI01G37530,
ORUFI01G37540, ORUFI01G37590, ORUFI01G37630, ORUFI01G37640, ORUFI01G37650, ORUFI01G37660, ORUFI01G37670, ORUFI01G37680, ORUFI01G37690, ORUFI01G37730, ORUFI01G37750, ORUFI01G37800, ORUFI01G37810, ORUFI01G37830, ORUFI01G37840, ORUFI01G37850, ORUFI01G37900, ORUFI01G37920, ORUFI01G37930, ORUFI01G37960, ORUFI01G37980, ORUFI01G38000, ORUFI01G38040, ORUFI01G38070, ORUFI01G38080,
ORUFI01G38100, ORUFI01G38110, ORUFI01G38140, ORUFI01G38150, ORUFI01G38170, ORUFI01G38230, ORUFI01G38250, ORUFI01G38270, ORUFI01G38280, ORUFI01G38300, ORUFI01G38310, ORUFI01G38320, ORUFI01G38330, ORUFI01G38340, ORUFI01G38350, ORUFI01G38370, ORUFI01G38380, ORUFI01G38420, ORUFI01G38430, ORUFI01G38440, ORUFI01G38480, ORUFI01G38530, ORUFI01G38600, ORUFI01G38640, ORUFI01G38680,
ORUFI01G38690, ORUFI01G38710, ORUFI01G38720, ORUFI01G38750, ORUFI01G38780, ORUFI01G38810, ORUFI01G38820, ORUFI01G38850, ORUFI01G38860, ORUFI01G38890, ORUFI01G38920, ORUFI01G38970, ORUFI01G39000, ORUFI01G39020, ORUFI01G39080, ORUFI01G39090, ORUFI01G39110, ORUFI01G39130, ORUFI01G39160, ORUFI01G39180, ORUFI01G39190, ORUFI01G39240, ORUFI01G39260, ORUFI01G39290, ORUFI01G39340,
ORUFI01G39350, ORUFI01G39360, ORUFI01G39370, ORUFI01G39380, ORUFI01G39440, ORUFI01G39450, ORUFI01G39460, ORUFI01G39470, ORUFI01G39530, ORUFI01G39540, ORUFI01G39560, ORUFI01G39570, ORUFI01G39660, ORUFI01G39670, ORUFI01G39690, ORUFI01G39700, ORUFI01G39710, ORUFI01G39750, ORUFI01G39780, ORUFI01G39790, ORUFI01G39810, ORUFI01G39850, ORUFI01G39910, ORUFI01G39930, ORUFI01G39950,
ORUFI01G39980, ORUFI01G39990, ORUFI01G40050, ORUFI01G40090, ORUFI01G40110, ORUFI01G40160, ORUFI01G40170, ORUFI01G40190, ORUFI01G40210, ORUFI01G40230, ORUFI01G40240, ORUFI01G40270, ORUFI01G40300, ORUFI01G40320, ORUFI01G40340, ORUFI01G40350, ORUFI01G40360, ORUFI01G40370, ORUFI01G40400, ORUFI01G40470, ORUFI01G40490, ORUFI01G40520, ORUFI01G40530, ORUFI01G40540, ORUFI01G40560,
ORUFI01G40570, ORUFI01G40580, ORUFI01G40590, ORUFI01G40600, ORUFI01G40630, ORUFI01G40760, ORUFI01G40770, ORUFI01G40800, ORUFI01G40820, ORUFI01G40830, ORUFI01G40870, ORUFI01G40950, ORUFI01G40980, ORUFI01G40990, ORUFI01G41010, ORUFI01G41130, ORUFI01G41150, ORUFI01G41170, ORUFI01G41210, ORUFI01G41240, ORUFI01G41260, ORUFI01G41270, ORUFI01G41280, ORUFI01G41350, ORUFI01G41430,
ORUFI01G41450, ORUFI01G41480, ORUFI01G41490, ORUFI01G41520, ORUFI01G41530, ORUFI01G41570, ORUFI01G41600, ORUFI01G41610, ORUFI01G41650, ORUFI01G41660, ORUFI01G41680, ORUFI01G41690, ORUFI01G41720, ORUFI01G41740, ORUFI01G41780, ORUFI01G41790, ORUFI01G41850, ORUFI01G41880, ORUFI01G41900, ORUFI01G41950, ORUFI01G41960, ORUFI01G42010, ORUFI01G42020, ORUFI01G42040, ORUFI01G42050

Regulon: ORUFI04G22240 targets
